Regulon: GSMUA_Achr5G07400_001 targets (part 1 of 3)
Species: Musa acuminata
Database: PlantRegMap
Method: promoter scan with the factor's binding motif, no further support

Genes with the motif in their promoter (3073):
GSMUA_Achr5G29410_001, GSMUA_Achr3G01400_001, GSMUA_Achr1G28260_001, GSMUA_Achr4G27820_001, GSMUA_Achr8G07960_001, GSMUA_Achr11G17860_001, GSMUA_Achr7G25340_001, GSMUA_Achr4G27930_001, GSMUA_Achr4G05930_001, GSMUA_AchrUn_randomG12140_001, GSMUA_Achr9G22520_001, GSMUA_AchrUn_randomG16050_001, GSMUA_Achr3G17110_001, GSMUA_Achr7G05920_001, GSMUA_Achr7G05450_001, GSMUA_Achr9G23740_001, GSMUA_Achr3G27370_001, GSMUA_Achr11G00810_001, GSMUA_Achr6G03040_001, GSMUA_Achr6G04310_001, GSMUA_Achr2G13190_001, GSMUA_Achr11G25870_001, GSMUA_Achr10G29650_001, GSMUA_Achr9G30440_001, GSMUA_Achr1G22130_001,
GSMUA_Achr8G07072_001, GSMUA_Achr4G07720_001, GSMUA_Achr8G03870_001, GSMUA_Achr6G24810_001, GSMUA_Achr9G29290_001, GSMUA_Achr11G03290_001, GSMUA_Achr5G19350_001, GSMUA_Achr6G00850_001, GSMUA_Achr9G13560_001, GSMUA_Achr10G23370_001, GSMUA_Achr9G06750_001, GSMUA_Achr6G02090_001, GSMUA_Achr2G05900_001, GSMUA_Achr3G16700_001, GSMUA_Achr4G25520_001, GSMUA_Achr1G15230_001, GSMUA_Achr10G05930_001, GSMUA_Achr1G23850_001, GSMUA_Achr10G20020_001, GSMUA_Achr10G30330_001, GSMUA_Achr6G28370_001, GSMUA_Achr6G05200_001, GSMUA_Achr10G23200_001, GSMUA_Achr7G26020_001, GSMUA_Achr4G14030_001,
GSMUA_Achr8G06310_001, GSMUA_Achr1G00190_001, GSMUA_Achr1G18940_001, GSMUA_Achr6G11100_001, GSMUA_AchrUn_randomG08430_001, GSMUA_Achr8G32190_001, GSMUA_Achr6G18130_001, GSMUA_Achr4G14270_001, GSMUA_Achr3G30590_001, GSMUA_Achr4G24190_001, GSMUA_Achr5G28990_001, GSMUA_Achr7G11490_001, GSMUA_Achr10G18450_001, GSMUA_Achr11G14640_001, GSMUA_Achr10G25980_001, GSMUA_Achr11G21490_001, GSMUA_Achr6G31990_001, GSMUA_Achr11G14682_001, GSMUA_Achr7G11230_001, GSMUA_Achr2G06160_001, GSMUA_Achr6G20200_001, GSMUA_Achr1G17830_001, GSMUA_Achr9G03830_001, GSMUA_Achr3G21160_001, GSMUA_Achr9G29480_001,
GSMUA_Achr6G22810_001, GSMUA_Achr3G26200_001, GSMUA_Achr5G13850_001, GSMUA_Achr6G09920_001, GSMUA_Achr1G18330_001, GSMUA_Achr7G10350_001, GSMUA_Achr11G14010_001, GSMUA_AchrUn_randomG16730_001, GSMUA_Achr7G02360_001, GSMUA_Achr2G13050_001, GSMUA_Achr9G10710_001, GSMUA_Achr1G07350_001, GSMUA_Achr10G11860_001, GSMUA_Achr10G02910_001, GSMUA_Achr6G13930_001, GSMUA_Achr7G05460_001, GSMUA_Achr6G17860_001, GSMUA_Achr3G05110_001, GSMUA_Achr1G24280_001, GSMUA_AchrUn_randomG03860_001, GSMUA_Achr8G08680_001, GSMUA_Achr1G06370_001, GSMUA_Achr9G00330_001, GSMUA_Achr8G29500_001, GSMUA_Achr2G09240_001,
GSMUA_Achr10G15390_001, GSMUA_Achr9G04780_001, GSMUA_Achr9G10470_001, GSMUA_Achr8G28480_001, GSMUA_Achr6G14360_001, GSMUA_Achr8G17100_001, GSMUA_Achr6G12830_001, GSMUA_Achr10G00610_001, GSMUA_Achr2G11270_001, GSMUA_Achr2G16600_001, GSMUA_Achr5G13340_001, GSMUA_Achr3G23280_001, GSMUA_Achr8G23010_001, GSMUA_Achr7G01060_001, GSMUA_Achr3G26500_001, GSMUA_Achr8G27320_001, GSMUA_Achr4G33030_001, GSMUA_Achr6G14680_001, GSMUA_Achr11G08810_001, GSMUA_Achr8G20230_001, GSMUA_Achr3G31180_001, GSMUA_Achr4G05630_001, GSMUA_Achr1G05560_001, GSMUA_Achr4G24850_001, GSMUA_Achr10G13730_001,
GSMUA_Achr10G10830_001, GSMUA_Achr1G07930_001, GSMUA_Achr5G15780_001, GSMUA_Achr5G28320_001, GSMUA_Achr8G22130_001, GSMUA_Achr3G06660_001, GSMUA_Achr4G25940_001, GSMUA_Achr10G09870_001, GSMUA_Achr3G22040_001, GSMUA_Achr3G31550_001, GSMUA_Achr2G19560_001, GSMUA_Achr6G21150_001, GSMUA_Achr4G00990_001, GSMUA_Achr1G13240_001, GSMUA_Achr5G05150_001, GSMUA_Achr11G05060_001, GSMUA_Achr5G28280_001, GSMUA_Achr6G17500_001, GSMUA_Achr4G07470_001, GSMUA_Achr8G24020_001, GSMUA_Achr2G17690_001, GSMUA_Achr5G10150_001, GSMUA_Achr5G22990_001, GSMUA_Achr9G29850_001, GSMUA_Achr11G03020_001,
GSMUA_Achr7G14630_001, GSMUA_Achr4G11300_001, GSMUA_Achr3G31720_001, GSMUA_Achr5G09220_001, GSMUA_Achr4G10120_001, GSMUA_Achr9G06950_001, GSMUA_Achr6G11220_001, GSMUA_Achr4G20850_001, GSMUA_Achr9G29010_001, GSMUA_Achr9G11120_001, GSMUA_Achr2G14930_001, GSMUA_Achr10G06740_001, GSMUA_Achr9G21170_001, GSMUA_Achr9G17820_001, GSMUA_Achr10G20150_001, GSMUA_Achr9G25450_001, GSMUA_Achr6G26340_001, GSMUA_Achr11G20570_001, GSMUA_Achr7G13560_001, GSMUA_Achr3G30790_001, GSMUA_Achr6G15340_001, GSMUA_Achr6G27080_001, GSMUA_Achr6G36780_001, GSMUA_Achr1G13350_001, GSMUA_Achr11G19030_001,
GSMUA_Achr9G07140_001, GSMUA_Achr1G00870_001, GSMUA_Achr6G19000_001, GSMUA_Achr9G22290_001, GSMUA_Achr1G25500_001, GSMUA_Achr4G08370_001, GSMUA_Achr11G01870_001, GSMUA_Achr7G22980_001, GSMUA_Achr3G07320_001, GSMUA_Achr7G19090_001, GSMUA_Achr2G13450_001, GSMUA_Achr6G05470_001, GSMUA_Achr6G15540_001, GSMUA_Achr1G12910_001, GSMUA_Achr11G25580_001, GSMUA_Achr3G09380_001, GSMUA_Achr4G03730_001, GSMUA_Achr5G13550_001, GSMUA_Achr10G27770_001, GSMUA_Achr10G17490_001, GSMUA_Achr2G20910_001, GSMUA_Achr8G19000_001, GSMUA_Achr9G01820_001, GSMUA_Achr3G17280_001, GSMUA_Achr4G21450_001,
GSMUA_Achr3G10880_001, GSMUA_Achr1G11160_001, GSMUA_Achr7G27560_001, GSMUA_AchrUn_randomG10780_001, GSMUA_Achr10G18010_001, GSMUA_Achr3G07820_001, GSMUA_Achr8G04130_001, GSMUA_Achr2G01360_001, GSMUA_Achr8G11110_001, GSMUA_Achr4G17530_001, GSMUA_Achr10G13480_001, GSMUA_Achr6G31060_001, GSMUA_Achr7G23880_001, GSMUA_Achr9G28780_001, GSMUA_Achr6G33710_001, GSMUA_Achr4G09980_001, GSMUA_Achr1G05520_001, GSMUA_Achr2G05860_001, GSMUA_Achr1G10260_001, GSMUA_Achr11G16340_001, GSMUA_Achr5G02520_001, GSMUA_Achr3G22690_001, GSMUA_Achr8G04220_001, GSMUA_Achr3G30610_001, GSMUA_AchrUn_randomG07230_001,
GSMUA_Achr3G22940_001, GSMUA_Achr11G22030_001, GSMUA_Achr10G04370_001, GSMUA_Achr9G05090_001, GSMUA_Achr11G05090_001, GSMUA_Achr11G06220_001, GSMUA_Achr4G27920_001, GSMUA_Achr11G12200_001, GSMUA_Achr11G21040_001, GSMUA_Achr6G17340_001, GSMUA_Achr9G26960_001, GSMUA_Achr5G07790_001, GSMUA_Achr6G22070_001, GSMUA_Achr3G23860_001, GSMUA_Achr3G13570_001, GSMUA_Achr6G27980_001, GSMUA_Achr1G22450_001, GSMUA_Achr8G27640_001, GSMUA_Achr8G30690_001, GSMUA_Achr6G28420_001, GSMUA_Achr8G10970_001, GSMUA_Achr8G15880_001, GSMUA_Achr10G31210_001, GSMUA_Achr11G05100_001, GSMUA_Achr3G08530_001,
GSMUA_Achr10G17890_001, GSMUA_Achr2G15550_001, GSMUA_Achr4G32370_001, GSMUA_Achr9G06010_001, GSMUA_Achr9G13590_001, GSMUA_Achr1G06140_001, GSMUA_Achr2G18360_001, GSMUA_Achr4G14880_001, GSMUA_Achr3G21120_001, GSMUA_Achr4G09570_001, GSMUA_AchrUn_randomG05060_001, GSMUA_Achr9G12650_001, GSMUA_Achr9G08100_001, GSMUA_Achr7G05180_001, GSMUA_Achr11G09660_001, GSMUA_Achr8G33100_001, GSMUA_Achr4G19900_001, GSMUA_Achr8G32210_001, GSMUA_Achr10G21280_001, GSMUA_Achr6G00500_001, GSMUA_Achr10G17200_001, GSMUA_Achr9G28550_001, GSMUA_Achr11G16670_001, GSMUA_Achr9G06070_001, GSMUA_Achr10G02650_001,
GSMUA_Achr11G01590_001, GSMUA_Achr11G09110_001, GSMUA_AchrUn_randomG02570_001, GSMUA_Achr4G16540_001, GSMUA_Achr4G06570_001, GSMUA_Achr6G06860_001, GSMUA_Achr11G13090_001, GSMUA_Achr2G00590_001, GSMUA_Achr8G22810_001, GSMUA_Achr7G26370_001, GSMUA_Achr1G10040_001, GSMUA_Achr3G10380_001, GSMUA_AchrUn_randomG09820_001, GSMUA_Achr2G08980_001, GSMUA_Achr4G17190_001, GSMUA_Achr6G09940_001, GSMUA_Achr11G03430_001, GSMUA_Achr3G04550_001, GSMUA_Achr4G00760_001, GSMUA_Achr1G06180_001, GSMUA_Achr2G09050_001, GSMUA_Achr6G19520_001, GSMUA_AchrUn_randomG10440_001, GSMUA_Achr10G02420_001, GSMUA_Achr8G13160_001,
GSMUA_Achr7G21260_001, GSMUA_Achr3G16380_001, GSMUA_Achr6G13000_001, GSMUA_Achr11G15210_001, GSMUA_Achr5G02720_001, GSMUA_AchrUn_randomG12090_001, GSMUA_Achr1G09840_001, GSMUA_Achr7G26120_001, GSMUA_Achr10G06370_001, GSMUA_Achr3G28460_001, GSMUA_Achr3G26000_001, GSMUA_Achr4G12420_001, GSMUA_Achr3G22190_001, GSMUA_Achr10G15550_001, GSMUA_Achr9G08500_001, GSMUA_Achr7G03770_001, GSMUA_Achr11G16710_001, GSMUA_Achr10G12590_001, GSMUA_Achr6G10410_001, GSMUA_Achr3G14600_001, GSMUA_Achr2G13550_001, GSMUA_Achr2G02090_001, GSMUA_Achr6G13920_001, GSMUA_Achr4G15370_001, GSMUA_Achr3G11280_001,
GSMUA_Achr5G19160_001, GSMUA_Achr10G25350_001, GSMUA_AchrUn_randomG28670_001, GSMUA_Achr8G02610_001, GSMUA_Achr3G24340_001, GSMUA_Achr3G15420_001, GSMUA_Achr7G17670_001, GSMUA_Achr8G32530_001, GSMUA_Achr9G06810_001, GSMUA_Achr11G20990_001, GSMUA_Achr4G08940_001, GSMUA_Achr8G13230_001, GSMUA_Achr5G12870_001, GSMUA_Achr2G06090_001, GSMUA_Achr10G25640_001, GSMUA_Achr9G20510_001, GSMUA_Achr5G09710_001, GSMUA_Achr3G06310_001, GSMUA_Achr9G20750_001, GSMUA_Achr9G01890_001, GSMUA_Achr10G24630_001, GSMUA_Achr3G10010_001, GSMUA_Achr8G18180_001, GSMUA_Achr9G17100_001, GSMUA_Achr10G30950_001,
GSMUA_Achr10G22200_001, GSMUA_Achr3G23990_001, GSMUA_Achr1G05170_001, GSMUA_Achr1G13250_001, GSMUA_Achr7G04470_001, GSMUA_Achr8G12280_001, GSMUA_Achr8G25860_001, GSMUA_Achr4G16350_001, GSMUA_Achr11G19610_001, GSMUA_Achr4G20780_001, GSMUA_Achr11G23460_001, GSMUA_Achr3G13290_001, GSMUA_Achr9G26570_001, GSMUA_Achr9G13980_001, GSMUA_Achr9G28270_001, GSMUA_Achr7G03960_001, GSMUA_Achr5G10020_001, GSMUA_Achr7G26930_001, GSMUA_Achr2G03170_001, GSMUA_Achr11G08760_001, GSMUA_Achr9G24240_001, GSMUA_Achr1G13420_001, GSMUA_Achr6G16050_001, GSMUA_Achr9G30270_001, GSMUA_Achr1G06840_001,
GSMUA_AchrUn_randomG01260_001, GSMUA_Achr10G26820_001, GSMUA_Achr8G22510_001, GSMUA_Achr6G08330_001, GSMUA_Achr4G16880_001, GSMUA_Achr8G13060_001, GSMUA_Achr6G02980_001, GSMUA_Achr7G01240_001, GSMUA_Achr7G05260_001, GSMUA_AchrUn_randomG03020_001, GSMUA_Achr9G22940_001, GSMUA_Achr10G09160_001, GSMUA_Achr10G27350_001, GSMUA_Achr10G24640_001, GSMUA_Achr2G11900_001, GSMUA_Achr3G03830_001, GSMUA_Achr5G19380_001, GSMUA_Achr8G27840_001, GSMUA_Achr5G09390_001, GSMUA_Achr4G29720_001, GSMUA_Achr6G12080_001, GSMUA_Achr10G01040_001, GSMUA_Achr5G05620_001, GSMUA_Achr3G02810_001, GSMUA_Achr9G26260_001,
GSMUA_Achr4G28020_001, GSMUA_Achr8G32590_001, GSMUA_Achr3G07720_001, GSMUA_Achr11G02080_001, GSMUA_Achr2G00350_001, GSMUA_Achr1G14920_001, GSMUA_Achr2G02080_001, GSMUA_Achr4G00630_001, GSMUA_AchrUn_randomG20050_001, GSMUA_Achr11G26550_001, GSMUA_Achr5G21930_001, GSMUA_Achr6G17820_001, GSMUA_Achr9G06270_001, GSMUA_Achr4G31260_001, GSMUA_AchrUn_randomG07890_001, GSMUA_Achr1G22400_001, GSMUA_Achr3G26580_001, GSMUA_Achr4G31380_001, GSMUA_Achr4G05020_001, GSMUA_Achr6G19320_001, GSMUA_Achr11G15870_001, GSMUA_Achr2G20850_001, GSMUA_Achr2G13670_001, GSMUA_Achr9G02220_001, GSMUA_Achr2G07270_001,
GSMUA_Achr8G01270_001, GSMUA_Achr1G07170_001, GSMUA_Achr6G09960_001, GSMUA_Achr10G04570_001, GSMUA_Achr6G09200_001, GSMUA_Achr11G10720_001, GSMUA_Achr2G19190_001, GSMUA_Achr11G06760_001, GSMUA_Achr4G14010_001, GSMUA_Achr2G12340_001, GSMUA_Achr5G10520_001, GSMUA_Achr7G05840_001, GSMUA_Achr1G23580_001, GSMUA_Achr6G08910_001, GSMUA_Achr11G22070_001, GSMUA_Achr5G22670_001, GSMUA_Achr3G01720_001, GSMUA_Achr2G05940_001, GSMUA_Achr6G18030_001, GSMUA_Achr11G00360_001, GSMUA_Achr10G08840_001, GSMUA_Achr1G23550_001, GSMUA_Achr10G03040_001, GSMUA_Achr4G11650_001, GSMUA_Achr10G30420_001,
GSMUA_Achr4G14780_001, GSMUA_Achr9G26410_001, GSMUA_Achr10G23760_001, GSMUA_Achr8G02620_001, GSMUA_Achr10G24020_001, GSMUA_Achr3G23690_001, GSMUA_Achr8G33750_001, GSMUA_Achr8G03740_001, GSMUA_AchrUn_randomG05070_001, GSMUA_Achr11G23270_001, GSMUA_Achr9G02250_001, GSMUA_Achr5G27960_001, GSMUA_Achr8G12820_001, GSMUA_Achr10G11000_001, GSMUA_Achr10G20840_001, GSMUA_Achr3G10730_001, GSMUA_Achr4G18740_001, GSMUA_Achr5G17020_001, GSMUA_Achr3G09240_001, GSMUA_Achr9G06030_001, GSMUA_Achr3G04920_001, GSMUA_Achr1G21850_001, GSMUA_Achr6G27430_001, GSMUA_Achr4G30050_001, GSMUA_Achr1G13090_001,
GSMUA_Achr6G07840_001, GSMUA_Achr3G18900_001, GSMUA_Achr11G11820_001, GSMUA_Achr10G14400_001, GSMUA_Achr6G15392_001, GSMUA_Achr8G17690_001, GSMUA_Achr2G12470_001, GSMUA_Achr2G08550_001, GSMUA_Achr4G28240_001, GSMUA_Achr7G08120_001, GSMUA_Achr6G32380_001, GSMUA_Achr8G15430_001, GSMUA_Achr3G01020_001, GSMUA_Achr6G31000_001, GSMUA_Achr8G23210_001, GSMUA_Achr6G35880_001, GSMUA_Achr4G02530_001, GSMUA_Achr9G23580_001, GSMUA_Achr5G23600_001, GSMUA_Achr3G05190_001, GSMUA_Achr10G10360_001, GSMUA_AchrUn_randomG07720_001, GSMUA_AchrUn_randomG05090_001, GSMUA_Achr9G04390_001, GSMUA_Achr5G13440_001,
GSMUA_Achr3G12140_001, GSMUA_Achr10G11560_001, GSMUA_Achr3G03990_001, GSMUA_Achr11G07852_001, GSMUA_Achr8G02400_001, GSMUA_Achr3G00370_001, GSMUA_AchrUn_randomG25230_001, GSMUA_Achr3G02220_001, GSMUA_Achr9G14350_001, GSMUA_Achr3G05120_001, GSMUA_Achr5G09160_001, GSMUA_Achr4G05000_001, GSMUA_Achr5G11330_001, GSMUA_Achr4G15290_001, GSMUA_Achr5G15470_001, GSMUA_Achr4G22890_001, GSMUA_Achr4G33430_001, GSMUA_Achr6G12860_001, GSMUA_Achr3G21020_001, GSMUA_Achr1G04950_001, GSMUA_Achr1G06010_001, GSMUA_Achr4G04490_001, GSMUA_Achr11G05410_001, GSMUA_Achr6G10990_001, GSMUA_Achr6G35660_001,
GSMUA_Achr11G04820_001, GSMUA_Achr1G05940_001, GSMUA_Achr3G31440_001, GSMUA_Achr6G07730_001, GSMUA_Achr4G28520_001, GSMUA_Achr11G18070_001, GSMUA_AchrUn_randomG01910_001, GSMUA_Achr5G14780_001, GSMUA_Achr9G25940_001, GSMUA_AchrUn_randomG22590_001, GSMUA_Achr6G27510_001, GSMUA_Achr3G05010_001, GSMUA_Achr2G19390_001, GSMUA_Achr9G11310_001, GSMUA_Achr4G22270_001, GSMUA_Achr6G21040_001, GSMUA_Achr7G01810_001, GSMUA_Achr3G03080_001, GSMUA_Achr2G13280_001, GSMUA_Achr1G02750_001, GSMUA_Achr7G26450_001, GSMUA_Achr2G01220_001, GSMUA_Achr5G22730_001, GSMUA_Achr5G09210_001, GSMUA_Achr6G35940_001,
GSMUA_Achr8G12590_001, GSMUA_Achr2G02360_001, GSMUA_Achr1G07670_001, GSMUA_Achr6G26380_001, GSMUA_Achr8G27800_001, GSMUA_Achr11G25680_001, GSMUA_Achr10G17650_001, GSMUA_Achr7G04700_001, GSMUA_Achr8G09450_001, GSMUA_Achr7G00560_001, GSMUA_Achr8G00440_001, GSMUA_Achr5G09200_001, GSMUA_Achr10G28620_001, GSMUA_Achr11G07290_001, GSMUA_AchrUn_randomG12030_001, GSMUA_Achr6G24830_001, GSMUA_Achr9G24150_001, GSMUA_Achr4G18420_001, GSMUA_Achr11G11020_001, GSMUA_Achr6G13210_001, GSMUA_Achr2G05590_001, GSMUA_Achr4G27260_001, GSMUA_Achr3G07990_001, GSMUA_Achr6G13100_001, GSMUA_Achr4G19760_001,
GSMUA_Achr9G11020_001, GSMUA_Achr10G06540_001, GSMUA_Achr1G05360_001, GSMUA_Achr8G04560_001, GSMUA_Achr8G19150_001, GSMUA_Achr9G09640_001, GSMUA_Achr11G07310_001, GSMUA_Achr5G03320_001, GSMUA_Achr4G09910_001, GSMUA_Achr8G20300_001, GSMUA_Achr1G22790_001, GSMUA_Achr10G03930_001, GSMUA_Achr9G30490_001, GSMUA_Achr11G18650_001, GSMUA_Achr2G09770_001, GSMUA_Achr6G35740_001, GSMUA_Achr11G05860_001, GSMUA_Achr3G11250_001, GSMUA_AchrUn_randomG25140_001, GSMUA_Achr2G09230_001, GSMUA_Achr2G03820_001, GSMUA_Achr7G07600_001, GSMUA_Achr8G25400_001, GSMUA_Achr11G03710_001, GSMUA_Achr4G22510_001,
GSMUA_Achr10G18480_001, GSMUA_Achr4G32420_001, GSMUA_Achr8G22550_001, GSMUA_Achr8G19110_001, GSMUA_Achr7G08070_001, GSMUA_Achr5G04540_001, GSMUA_Achr4G22180_001, GSMUA_Achr7G17560_001, GSMUA_Achr8G27620_001, GSMUA_Achr11G07480_001, GSMUA_Achr1G23470_001, GSMUA_Achr7G06490_001, GSMUA_AchrUn_randomG13630_001, GSMUA_Achr2G09340_001, GSMUA_Achr4G07930_001, GSMUA_Achr10G25540_001, GSMUA_Achr6G09730_001, GSMUA_Achr10G17560_001, GSMUA_Achr9G05490_001, GSMUA_Achr1G19810_001, GSMUA_Achr3G19060_001, GSMUA_Achr1G23920_001, GSMUA_Achr10G14430_001, GSMUA_Achr3G25130_001, GSMUA_Achr10G03950_001,
GSMUA_Achr11G03760_001, GSMUA_Achr9G00020_001, GSMUA_Achr3G19650_001, GSMUA_Achr6G10320_001, GSMUA_Achr2G20280_001, GSMUA_AchrUn_randomG04130_001, GSMUA_Achr1G01610_001, GSMUA_Achr11G23900_001, GSMUA_Achr3G18570_001, GSMUA_Achr7G17710_001, GSMUA_Achr4G25660_001, GSMUA_Achr7G16230_001, GSMUA_Achr2G07460_001, GSMUA_AchrUn_randomG15530_001, GSMUA_Achr4G00220_001, GSMUA_Achr6G05800_001, GSMUA_Achr9G22900_001, GSMUA_Achr4G30450_001, GSMUA_Achr9G26690_001, GSMUA_Achr10G05170_001, GSMUA_Achr6G34680_001, GSMUA_Achr3G28120_001, GSMUA_Achr8G04060_001, GSMUA_Achr10G01110_001, GSMUA_Achr11G20540_001,
GSMUA_Achr6G32330_001, GSMUA_Achr2G05280_001, GSMUA_Achr3G20860_001, GSMUA_Achr4G31320_001, GSMUA_Achr1G00300_001, GSMUA_Achr6G14590_001, GSMUA_Achr8G24260_001, GSMUA_Achr10G11060_001, GSMUA_Achr8G18890_001, GSMUA_Achr1G03720_001, GSMUA_Achr8G01850_001, GSMUA_Achr2G12090_001, GSMUA_Achr11G12860_001, GSMUA_AchrUn_randomG03810_001, GSMUA_Achr10G26800_001, GSMUA_Achr11G12450_001, GSMUA_Achr8G06980_001, GSMUA_Achr3G29840_001, GSMUA_Achr11G20650_001, GSMUA_Achr8G18440_001, GSMUA_Achr3G22150_001, GSMUA_Achr1G11660_001, GSMUA_Achr7G25130_001, GSMUA_Achr8G12120_001, GSMUA_Achr10G24620_001,
GSMUA_AchrUn_randomG16800_001, GSMUA_Achr3G05340_001, GSMUA_Achr6G07180_001, GSMUA_Achr4G17750_001, GSMUA_Achr5G23550_001, GSMUA_Achr4G20800_001, GSMUA_Achr11G12280_001, GSMUA_Achr2G17760_001, GSMUA_Achr5G07010_001, GSMUA_Achr1G05410_001, GSMUA_Achr6G09770_001, GSMUA_Achr6G22860_001, GSMUA_AchrUn_randomG15920_001, GSMUA_Achr2G00380_001, GSMUA_Achr8G11610_001, GSMUA_Achr7G01850_001, GSMUA_Achr1G25430_001, GSMUA_Achr4G05720_001, GSMUA_Achr10G00270_001, GSMUA_Achr4G08680_001, GSMUA_Achr6G08980_001, GSMUA_Achr2G03150_001, GSMUA_Achr11G24830_001, GSMUA_Achr3G13480_001, GSMUA_Achr1G08350_001,
GSMUA_Achr5G15230_001, GSMUA_Achr8G33940_001, GSMUA_AchrUn_randomG00800_001, GSMUA_Achr7G05880_001, GSMUA_Achr11G06940_001, GSMUA_Achr9G21340_001, GSMUA_Achr9G15600_001, GSMUA_Achr6G07600_001, GSMUA_Achr1G23030_001, GSMUA_Achr1G09740_001, GSMUA_Achr3G28920_001, GSMUA_Achr8G26130_001, GSMUA_Achr4G03240_001, GSMUA_Achr1G11170_001, GSMUA_Achr3G26060_001, GSMUA_Achr9G28070_001, GSMUA_Achr3G04442_001, GSMUA_Achr9G09710_001, GSMUA_Achr8G32640_001, GSMUA_Achr9G28400_001, GSMUA_Achr6G11300_001, GSMUA_Achr11G09100_001, GSMUA_Achr11G22960_001, GSMUA_Achr1G09080_001, GSMUA_Achr10G23890_001,
GSMUA_Achr9G03950_001, GSMUA_Achr5G06830_001, GSMUA_Achr9G10280_001, GSMUA_AchrUn_randomG14850_001, GSMUA_Achr10G06670_001, GSMUA_AchrUn_randomG23050_001, GSMUA_Achr5G18850_001, GSMUA_Achr1G19630_001, GSMUA_Achr11G05690_001, GSMUA_Achr9G05060_001, GSMUA_Achr3G23963_001, GSMUA_Achr10G31400_001, GSMUA_Achr10G07260_001, GSMUA_Achr5G07550_001, GSMUA_Achr9G20740_001, GSMUA_AchrUn_randomG20640_001, GSMUA_Achr2G16060_001, GSMUA_Achr4G12170_001, GSMUA_Achr9G15200_001, GSMUA_Achr9G30712_001, GSMUA_Achr2G18540_001, GSMUA_Achr9G15710_001, GSMUA_Achr5G04550_001, GSMUA_Achr7G20750_001, GSMUA_Achr11G23870_001,
GSMUA_Achr4G04100_001, GSMUA_Achr8G06710_001, GSMUA_Achr7G19870_001, GSMUA_Achr6G36430_001, GSMUA_Achr6G15570_001, GSMUA_Achr4G12250_001, GSMUA_Achr7G04330_001, GSMUA_Achr9G28850_001, GSMUA_Achr3G04640_001, GSMUA_Achr10G27310_001, GSMUA_Achr2G14450_001, GSMUA_AchrUn_randomG00440_001, GSMUA_Achr2G18210_001, GSMUA_Achr7G18730_001, GSMUA_Achr8G14960_001, GSMUA_Achr3G03570_001, GSMUA_Achr10G16110_001, GSMUA_Achr9G21710_001, GSMUA_Achr11G25290_001, GSMUA_Achr4G01320_001, GSMUA_Achr4G00730_001, GSMUA_Achr9G06200_001, GSMUA_Achr2G17140_001, GSMUA_Achr1G03220_001, GSMUA_AchrUn_randomG09360_001,
GSMUA_Achr8G16840_001, GSMUA_Achr1G08310_001, GSMUA_Achr2G08950_001, GSMUA_Achr9G06050_001, GSMUA_Achr8G21030_001, GSMUA_Achr3G12160_001, GSMUA_Achr9G15100_001, GSMUA_Achr5G16570_001, GSMUA_Achr1G25890_001, GSMUA_Achr1G03330_001, GSMUA_Achr11G24050_001, GSMUA_Achr9G24530_001, GSMUA_AchrUn_randomG11330_001, GSMUA_Achr5G13370_001, GSMUA_Achr6G11680_001, GSMUA_Achr6G01090_001, GSMUA_Achr11G22910_001, GSMUA_Achr5G08220_001, GSMUA_Achr9G04370_001, GSMUA_AchrUn_randomG09190_001, GSMUA_Achr4G16600_001, GSMUA_Achr2G02180_001, GSMUA_Achr8G28320_001, GSMUA_Achr11G03560_001, GSMUA_Achr11G01230_001,
GSMUA_AchrUn_randomG08570_001, GSMUA_Achr6G30210_001, GSMUA_AchrUn_randomG11820_001, GSMUA_Achr2G02530_001, GSMUA_Achr10G26390_001, GSMUA_Achr6G05870_001, GSMUA_Achr5G26020_001, GSMUA_Achr11G21360_001, GSMUA_Achr7G22560_001, GSMUA_Achr1G16220_001, GSMUA_Achr3G09590_001, GSMUA_Achr2G08810_001, GSMUA_Achr7G02170_001, GSMUA_Achr3G22900_001, GSMUA_Achr10G17250_001, GSMUA_Achr10G13572_001, GSMUA_Achr6G01330_001, GSMUA_Achr6G18760_001, GSMUA_Achr7G18050_001, GSMUA_Achr10G26130_001, GSMUA_Achr3G31880_001, GSMUA_Achr6G19770_001, GSMUA_Achr6G00120_001, GSMUA_Achr8G33300_001, GSMUA_Achr4G31900_001,
GSMUA_AchrUn_randomG18530_001, GSMUA_Achr5G02370_001, GSMUA_Achr6G08350_001, GSMUA_AchrUn_randomG22940_001, GSMUA_Achr4G14110_001, GSMUA_Achr1G15740_001, GSMUA_Achr6G12370_001, GSMUA_Achr4G02890_001, GSMUA_Achr3G12390_001, GSMUA_Achr5G22210_001, GSMUA_Achr5G22950_001, GSMUA_Achr3G13470_001, GSMUA_AchrUn_randomG22740_001, GSMUA_AchrUn_randomG17740_001, GSMUA_Achr10G29600_001, GSMUA_Achr9G30030_001, GSMUA_Achr4G25780_001, GSMUA_Achr6G08430_001, GSMUA_Achr1G17030_001, GSMUA_AchrUn_randomG23750_001, GSMUA_Achr2G06230_001, GSMUA_Achr11G21880_001, GSMUA_Achr11G26020_001, GSMUA_Achr4G02780_001, GSMUA_Achr11G19060_001,
GSMUA_Achr11G17060_001, GSMUA_Achr3G30060_001, GSMUA_Achr8G31050_001, GSMUA_Achr4G28940_001, GSMUA_Achr11G22880_001, GSMUA_Achr1G20110_001, GSMUA_Achr6G19530_001, GSMUA_Achr3G02120_001, GSMUA_Achr7G04020_001, GSMUA_Achr11G06650_001, GSMUA_Achr5G24650_001, GSMUA_Achr4G08650_001, GSMUA_Achr1G12800_001, GSMUA_Achr10G30340_001, GSMUA_Achr5G09140_001, GSMUA_Achr3G08210_001, GSMUA_Achr4G06460_001, GSMUA_Achr1G00600_001, GSMUA_Achr1G17790_001, GSMUA_Achr9G01670_001, GSMUA_Achr10G20030_001, GSMUA_Achr4G18460_001, GSMUA_Achr5G13770_001, GSMUA_Achr6G05900_001, GSMUA_Achr11G13840_001,
GSMUA_Achr11G00980_001, GSMUA_Achr6G04200_001, GSMUA_Achr8G07590_001, GSMUA_Achr10G22800_001, GSMUA_Achr3G30450_001, GSMUA_Achr11G20620_001, GSMUA_Achr6G29600_001, GSMUA_Achr10G17360_001, GSMUA_Achr1G04120_001, GSMUA_Achr9G24250_001, GSMUA_Achr10G16730_001, GSMUA_Achr6G14670_001, GSMUA_Achr3G05670_001, GSMUA_Achr5G06470_001, GSMUA_Achr9G10430_001, GSMUA_Achr10G29620_001, GSMUA_Achr7G24350_001, GSMUA_Achr4G15860_001, GSMUA_Achr7G10590_001, GSMUA_Achr11G01720_001, GSMUA_Achr2G09060_001, GSMUA_Achr9G03820_001, GSMUA_Achr9G19600_001, GSMUA_AchrUn_randomG07470_001, GSMUA_Achr10G09400_001,
GSMUA_Achr4G23910_001, GSMUA_Achr3G30970_001, GSMUA_Achr6G32750_001, GSMUA_Achr3G29130_001, GSMUA_Achr2G10500_001, GSMUA_Achr2G15480_001, GSMUA_Achr6G13040_001, GSMUA_Achr1G03780_001, GSMUA_Achr10G28340_001, GSMUA_Achr11G12780_001, GSMUA_Achr11G03130_001, GSMUA_Achr8G14680_001, GSMUA_Achr1G11210_001, GSMUA_AchrUn_randomG25120_001, GSMUA_Achr3G12290_001, GSMUA_Achr10G24770_001, GSMUA_Achr11G21640_001, GSMUA_Achr1G24940_001, GSMUA_AchrUn_randomG08730_001, GSMUA_Achr7G04890_001, GSMUA_Achr3G12500_001, GSMUA_Achr6G27270_001, GSMUA_Achr9G21130_001, GSMUA_Achr6G18770_001, GSMUA_Achr11G17230_001,
GSMUA_Achr11G24810_001, GSMUA_Achr6G04010_001, GSMUA_Achr1G23200_001, GSMUA_Achr3G09260_001, GSMUA_AchrUn_randomG27080_001, GSMUA_Achr5G13960_001, GSMUA_Achr7G05330_001, GSMUA_AchrUn_randomG20910_001, GSMUA_Achr8G26000_001, GSMUA_Achr7G04750_001, GSMUA_Achr10G17400_001, GSMUA_Achr2G13080_001, GSMUA_Achr3G28150_001, GSMUA_Achr7G27300_001, GSMUA_Achr4G04650_001, GSMUA_Achr8G28550_001, GSMUA_Achr5G12300_001, GSMUA_Achr6G00240_001, GSMUA_Achr1G27390_001, GSMUA_Achr11G00260_001, GSMUA_Achr5G12610_001, GSMUA_Achr7G26590_001, GSMUA_Achr7G20460_001, GSMUA_Achr6G24230_001, GSMUA_Achr7G14230_001,
GSMUA_Achr5G26620_001, GSMUA_Achr4G21160_001, GSMUA_Achr8G22490_001, GSMUA_Achr10G10200_001, GSMUA_Achr4G09610_001, GSMUA_AchrUn_randomG20290_001, GSMUA_Achr3G18710_001, GSMUA_Achr5G06570_001, GSMUA_Achr1G11850_001, GSMUA_Achr6G20400_001, GSMUA_Achr3G19970_001, GSMUA_Achr6G26410_001, GSMUA_Achr8G04940_001, GSMUA_Achr11G15720_001, GSMUA_Achr1G19430_001, GSMUA_Achr10G20320_001, GSMUA_Achr5G13400_001, GSMUA_Achr10G17660_001, GSMUA_Achr8G17940_001, GSMUA_Achr11G08640_001, GSMUA_Achr11G16180_001, GSMUA_Achr3G09020_001, GSMUA_Achr2G00920_001, GSMUA_Achr2G02100_001, GSMUA_Achr2G22940_001,
GSMUA_Achr6G22250_001, GSMUA_Achr8G11770_001, GSMUA_Achr6G05500_001, GSMUA_Achr1G09750_001, GSMUA_Achr3G09070_001, GSMUA_Achr2G04010_001, GSMUA_Achr11G20760_001, GSMUA_Achr10G15560_001, GSMUA_Achr8G03910_001, GSMUA_Achr7G24710_001, GSMUA_Achr10G18070_001, GSMUA_Achr10G26660_001, GSMUA_Achr5G23430_001, GSMUA_Achr4G14940_001, GSMUA_Achr6G23792_001, GSMUA_Achr8G28760_001, GSMUA_Achr3G04840_001, GSMUA_Achr5G16010_001, GSMUA_Achr10G06300_001, GSMUA_Achr3G21530_001, GSMUA_Achr10G23600_001, GSMUA_Achr4G06010_001, GSMUA_Achr6G13190_001, GSMUA_Achr8G13910_001, GSMUA_Achr11G02310_001,
GSMUA_Achr6G10910_001, GSMUA_Achr5G09550_001, GSMUA_Achr7G10100_001, GSMUA_Achr2G03780_001, GSMUA_Achr3G04340_001, GSMUA_Achr9G13840_001, GSMUA_Achr10G28540_001, GSMUA_Achr6G15290_001, GSMUA_Achr4G23180_001, GSMUA_Achr8G19290_001, GSMUA_Achr9G06550_001, GSMUA_Achr10G17310_001, GSMUA_Achr10G21250_001, GSMUA_AchrUn_randomG19710_001, GSMUA_Achr4G32680_001, GSMUA_Achr10G09560_001, GSMUA_Achr5G26850_001, GSMUA_Achr10G05530_001, GSMUA_Achr3G24630_001, GSMUA_Achr8G31040_001, GSMUA_Achr3G23800_001, GSMUA_Achr6G11550_001, GSMUA_Achr7G16630_001, GSMUA_Achr4G15090_001, GSMUA_Achr10G12770_001
